Recognition of fungal and bacterial pathogens and immunity response

Organism: Ficus carica
Source: Plant Reactome R-FCR-9611432; GO: response to stress (GO:0006950)

Inferred computationally, by protein orthology, from the curated rice pathway; names of forms and residue numbers follow that pathway's proteins.

Part of: Responses to stimuli: biotic stimuli and stresses

Steps, following the curated links (steps without a link are placed after those that make their inputs):

Reaction 1: Fungal recognition by LYP6 step 3: activation of Rac1
Inputs: GTP [cytosol] + Rac1GTPase:GDP [plasma membrane]
Outputs: GDP [cytosol] + Rac1GTPase:GTP [plasma membrane]
Catalyst: chitin:LYP6:phospho-CERK1:RacGEF1 [plasma membrane], guanyl-nucleotide exchange factor activity
Where:
  Rac1GTPase:GDP = complex of RAC1 (FCD_00017075), GDP
  Rac1GTPase:GTP = complex of RAC1 (FCD_00017075)
  chitin:LYP6:phospho-CERK1:RacGEF1 = complex of chitin:LYP6, Homologues of phosphorylated-CERK1, Ghost homologue of RacGEF1
  chitin:LYP6 = complex of Ghost homologue of LYP6, chitin (from fungal pathogen)
  chitin (from fungal pathogen) = complex of GlcNAc
  GlcNAc = aldehydo-N-acetyl-D-glucosamine
  Homologues of phosphorylated-CERK1 = any of phospho-phosphorylated-CERK1 (FCD_00031333), phospho-phosphorylated-CERK1 (FCD_00006390), phospho-phosphorylated-CERK1 (FCD_00020408)
  phospho-phosphorylated-CERK1 (FCD_00031333): with phosphorylated residue
  phospho-phosphorylated-CERK1 (FCD_00006390): with phosphorylated residue
  phospho-phosphorylated-CERK1 (FCD_00020408): with phosphorylated residue
Leads to: step 7

Reaction 2: Fungal recognition by LYP4 step 3: activation of Rac1
Inputs: GTP [cytosol] + Rac1GTPase:GDP [plasma membrane]
Outputs: GDP [cytosol] + Rac1GTPase:GTP [plasma membrane]
Catalyst: chitin:LYP4:phospho-CERK1:RacGEF1 [plasma membrane], guanyl-nucleotide exchange factor activity
Where:
  chitin:LYP4:phospho-CERK1:RacGEF1 = complex of chitin:LYP4, Homologues of phosphorylated-CERK1, Ghost homologue of RacGEF1
  chitin:LYP4 = complex of Ghost homologue of LYP4, chitin (from fungal pathogen)
Leads to: step 7

Reaction 3: Fungal recognition Step 3: activation of Rac1 by Chitin: CEBiP:-phospho-CERK1:RacGEF1
Inputs: GTP [cytosol] + 2 Rac1GTPase:GDP [plasma membrane]
Outputs: GDP [cytosol] + Rac1GTPase:GTP [plasma membrane]
Catalyst: Chitin:CEBiP:PhosCERK1:RacGEF1 [plasma membrane], guanyl-nucleotide exchange factor activity
Where:
  Chitin:CEBiP:PhosCERK1:RacGEF1 = complex of Ghost homologue of RacGEF1, Homologues of phosphorylated-CERK1, 2xCEBiP:Chitin
  2xCEBiP:Chitin = complex of 2 Ghost homologue of CEBiP, chitin (from fungal pathogen)
Leads to: step 7

Reaction 4: Bacterial pathogen recognition by LYP4 step 3: activation of Rac1
Inputs: GTP [cytosol] + Rac1GTPase:GDP [plasma membrane]
Outputs: GDP [cytosol] + Rac1GTPase:GTP [plasma membrane]
Catalyst: peptidoglycan:LYP4:Phospho-CERK1:RacGEF1: [plasma membrane], guanyl-nucleotide exchange factor activity
Where:
  peptidoglycan:LYP4:Phospho-CERK1:RacGEF1: = complex of peptidoglycan:LYP4, Homologues of phosphorylated-CERK1, Ghost homologue of RacGEF1
  peptidoglycan:LYP4 = complex of Ghost homologue of LYP4, Peptidoglycan (from bacterial pathogen)
  Peptidoglycan (from bacterial pathogen) = complex of peptidoglycan
  peptidoglycan (as a complex) = complex of peptidoglycan
Leads to: step 7

Reaction 5: dephosphorylation of Rac1:GTP
Inputs: GDP [cytosol] + Rac1GTPase:GTP [plasma membrane]
Outputs: GTP [cytosol] + Rac1GTPase:GDP [plasma membrane]

Reaction 6: Bacterial recognition by LYP6 step3:activation of Rac1 by LYP6:phospho-CERK1:RacGEF1
Inputs: GTP [cytosol] + Rac1GTPase:GDP [plasma membrane]
Outputs: GDP [cytosol] + Rac1GTPase:GTP [plasma membrane]
Catalyst: peptidoglycan:LYP6:phospho-CERK1:RacGEF1: [plasma membrane], GTP-dependent protein kinase activity (EC 2.7.11)
Where:
  peptidoglycan:LYP6:phospho-CERK1:RacGEF1: = complex of peptidoglycan:LYP6, Homologues of phosphorylated-CERK1, Ghost homologue of RacGEF1
  peptidoglycan:LYP6 = complex of Ghost homologue of LYP6, Peptidoglycan (from bacterial pathogen)
Leads to: step 7

Reaction 7: RBOHB generate superoxide in plasma membrane in response to biotic stress
Inputs: O2 + NADPH
Outputs: NADP+ + H+ + O2.-
Takes place in: cytosol
Catalyst: phospho-phosphorylated-RBOHB (FCD_00008364) [plasma membrane], oxidoreductase activity, acting on NAD(P)H (EC 1.6)
Where:
  O2.- = superoxide
  phospho-phosphorylated-RBOHB (FCD_00008364): with phosphorylated residue

Reaction 8: Superoxide dismutase cytosol
Inputs: H+ + O2.-
Outputs: O2 + H2O2
Takes place in: cytosol
Catalyst: FCD_00001085, superoxide dismutase copper chaperone activity
Follows, from another pathway: RBOHs generate superoxide from oxygen in plasma membrane (in Generation of superoxide radicals)
Leads on, in another pathway, to: Catalase cytosol (in Removal of superoxide radicals)

Genes (6): FCD_00001085, FCD_00006390, FCD_00008364, FCD_00017075, FCD_00020408, FCD_00031333